Protein biosynthesis > translation initiation > Pre-Initiation Complex (PIC) module > eIF3 mRNA-to-PIC binding complex > component eIF3h
Tarenaya hassleriana, MapMan bin assignment (PLAZA 5.0)

Identifier: 17.4.1.3.8
Parent bin: Protein biosynthesis > translation initiation > Pre-Initiation Complex (PIC) module > eIF3 mRNA-to-PIC binding complex

Genes assigned to this bin (2):
- THA.LOC104809592
- THA.LOC104819306
